Organism: Terribacillus goriensis MP602, genome GCF_000725365.1 (Bacilli); 4 of 5 orthologous groups of one pathway present.

- DeoD, Purine-nucleoside phosphorylase (COG0813; EC 2.4.2.1): GZ22_RS16785 (WP_038564986.1, 236 aa)
  (1) a purine D-ribonucleoside + phosphate = a purine nucleobase + alpha-D-ribose 1-phosphate. (2) a purine 2'-deoxy-D-ribonucleoside + phosphate = a purine nucleobase + 2-deoxy-alpha-D-ribose 1-phosphate
- XapA, Purine nucleoside phosphorylase (COG0005; EC 2.4.2.1): GZ22_RS08345 (WP_038561054.1, 274 aa)
  (1) a purine D-ribonucleoside + phosphate = a purine nucleobase + alpha-D-ribose 1-phosphate. (2) a purine 2'-deoxy-D-ribonucleoside + phosphate = a purine nucleobase + 2-deoxy-alpha-D-ribose 1-phosphate
- Apt, Adenine/guanine phosphoribosyltransferases (COG0503; EC 2.4.2.7): GZ22_RS01610 (WP_038558073.1, 191 aa), GZ22_RS09400 (WP_038561596.1, 171 aa), GZ22_RS10995 (WP_038562454.1, 270 aa)
  AMP + diphosphate = 5-phospho-alpha-D-ribose 1-diphosphate + adenine
- HptA, Hypoxanthine-guanine phosphoribosyltransferase (COG0634; EC 2.4.2.8): GZ22_RS10835 (WP_038562381.1, 183 aa)
  IMP + diphosphate = hypoxanthine + 5-phospho-alpha-D-ribose 1-diphosphate
Not found in this genome: Hpt1 (COG2236)

Pathway or system: Purine salvage.
